7-cyano-7-deazaguanine biosynthesis in Methanobrevibacter olleyae

Class: Purine metabolism. Proteins placed by automatic annotation (unreviewed entries).

Member: 7-carboxy-7-deazaguanine synthase (EC 4.3.99.3). Genes: queE (YLM1_0114, A0A126QXY8)
  6-carboxy-5,6,7,8-tetrahydropterin + H(+) = 7-carboxy-7-carbaguanine + NH4(+) [RHEA:27974]
